Glyoxylate and dicarboxylate metabolism in Micromonospora carbonacea DSM 43168
Subsystem of EMBL GEMs Micromonospora carbonacea DSM 43168, a genome-scale metabolic model of Micromonospora carbonacea DSM 43168. It holds 3 reactions and 3 genes.
The model file names no subsystems; reactions are grouped by the subsystem or pathway that their identifiers have in BiGG, VMH, KEGG or MetaCyc, so a group may be only a fragment of its pathway.

reaction | equation | compartment | EC | gene rule | PMID
Glycolate oxidase | Glycolate + O2 → Glyoxylate + Hydrogen peroxide | cytosol | 1.1.3.15 | WP_074472368.1 | -
Glyoxylate oxidase | Glyoxylate + H2O + NAD+ → 2 H+ + NADH + Oxalate | cytosol | - | WP_074476808.1 | -
Glycine oxidase | Glycine + H2O + O2 → Glyoxylate + Hydrogen peroxide + Ammonium | cytosol | 1.4.3.19, 1.4.3.3 | WP_083302995.1 | -